Organism: Brassica oleracea
Source: MapMan bin assignment (PLAZA 5.0)

Genes assigned to this bin (2):
- BolC4t23562H
- BolC4t27428H

MapMan bin: Chromatin organisation > DNA methylation > RNA-directed DNA methylation (RdDM) pathway > RNA polymerase-IV/V auxiliary factor (RDM4)
Identifier: 12.5.1.6
Parent bin: Chromatin organisation > DNA methylation > RNA-directed DNA methylation (RdDM) pathway
